Organism: Pontibacter fetidus. Proteins placed by automatic annotation (unreviewed entries).

Sub-pathway: L-histidine from 5-phospho-alpha-D-ribose 1-diphosphate
Step 1 of 9: ATP phosphoribosyltransferase (EC 2.4.2.17). Genes: hisG (GWO68_00345, A0A6B2GWJ1)
  1-(5-phospho-beta-D-ribosyl)-ATP + diphosphate = 5-phospho-alpha-D-ribose 1-diphosphate + ATP [RHEA:18473]
Step 3 of 9: phosphoribosyl-AMP cyclohydrolase (EC 3.5.4.19); phosphoribosyl-ATP diphosphatase (EC 3.6.1.31). Genes: hisI (GWO68_00425, A0A6B2GTX7)
  1-(5-phospho-beta-D-ribosyl)-5'-AMP + H2O = 1-(5-phospho-beta-D-ribosyl)-5-[(5-phospho-beta-D-ribosylamino)methylideneamino]imidazole-4-carboxamide [RHEA:20049]
  1-(5-phospho-beta-D-ribosyl)-ATP + H2O = 1-(5-phospho-beta-D-ribosyl)-5'-AMP + diphosphate + H(+) [RHEA:22828]
Step 4 of 9: 1-(5-phosphoribosyl)-5-[(5-phosphoribosylamino)methylideneamino]imidazole-4-carboxamide isomerase (EC 5.3.1.16). Genes: hisA (GWO68_00415, A0A6B2H208)
  1-(5-phospho-beta-D-ribosyl)-5-[(5-phospho-beta-D-ribosylamino)methylideneamino]imidazole-4-carboxamide = 5-[(5-phospho-1-deoxy-D-ribulos-1-ylimino)methylamino]-1-(5-phospho-beta-D-ribosyl)imidazole-4-carboxamide [RHEA:15469]
Step 5 of 9: imidazole glycerol-phosphate synthase (EC 4.3.2.10). Genes: hisF (GWO68_00420, A0A6B2GWW7)
  5-[(5-phospho-1-deoxy-D-ribulos-1-ylimino)methylamino]-1-(5-phospho-beta-D-ribosyl)imidazole-4-carboxamide + L-glutamine = D-erythro-1-(imidazol-4-yl)glycerol 3-phosphate + 5-amino-1-(5-phospho-beta-D-ribosyl)imidazole-4-carboxamide + L-glutamate + H(+) [RHEA:24793]
Step 5 of 9: imidazole glycerol-phosphate synthase (EC 4.3.2.10); glutaminase (EC 3.5.1.2). Genes: hisH (GWO68_00410, A0A6B2H176)
  5-[(5-phospho-1-deoxy-D-ribulos-1-ylimino)methylamino]-1-(5-phospho-beta-D-ribosyl)imidazole-4-carboxamide + L-glutamine = D-erythro-1-(imidazol-4-yl)glycerol 3-phosphate + 5-amino-1-(5-phospho-beta-D-ribosyl)imidazole-4-carboxamide + L-glutamate + H(+) [RHEA:24793]
  L-glutamine + H2O = L-glutamate + NH4(+) [RHEA:15889]
Step 6 of 9: imidazoleglycerol-phosphate dehydratase (EC 4.2.1.19); histidinol-phosphatase (EC 3.1.3.15). Genes: hisB (GWO68_00360, A0A6B2H167)
  D-erythro-1-(imidazol-4-yl)glycerol 3-phosphate = 3-(imidazol-4-yl)-2-oxopropyl phosphate + H2O [RHEA:11040]
  L-histidinol phosphate + H2O = L-histidinol + phosphate [RHEA:14465]
Step 7 of 9: histidinol-phosphate transaminase (EC 2.6.1.9). Genes: hisC (GWO68_00355, A0A6B2GU44)
  L-histidinol phosphate + 2-oxoglutarate = 3-(imidazol-4-yl)-2-oxopropyl phosphate + L-glutamate [RHEA:23744]
Step 9 of 9: histidinol dehydrogenase (EC 1.1.1.23). Genes: hisD (GWO68_00350, A0A6B2H5M3)
  L-histidinol + 2 NAD(+) + H2O = L-histidine + 2 NADH + 3 H(+) [RHEA:20641]

Pathway: L-histidine biosynthesis (amino-acid biosynthesis) in Pontibacter fetidus.
